Organism: Anthoceros agrestis
Source: MapMan bin assignment (PLAZA 5.0)

Genes assigned to this bin (1):
- AagrBONN_evm.TU.Sc2ySwM_344.2130

MapMan bin: Vesicle trafficking > post-Golgi trafficking > vesicle tethering > TRAPP-II complex-specific components > component TRS130/CLUB
Identifier: 22.3.4.6.2
Parent bin: Vesicle trafficking > post-Golgi trafficking > vesicle tethering > TRAPP-II complex-specific components
